Organism: Aquilegia oxysepala
Source: MapMan bin assignment (PLAZA 5.0)

Genes assigned to this bin (1):
- Aqoxy3G02981

MapMan bin: Nucleotide metabolism > deoxynucleotides > catabolism > deoxyguanidine triphosphatase (VEN4)
Identifier: 6.3.3.3
Parent bin: Nucleotide metabolism > deoxynucleotides > catabolism
